Organism: Rhizobium terricola. Proteins placed by automatic annotation (unreviewed entries).

Sub-pathway: L-glutamate from L-proline
Step 2 of 2: L-glutamate gamma-semialdehyde dehydrogenase (EC 1.2.1.88); proline dehydrogenase (EC 1.5.5.2). Genes: putA (HHL25_18725, A0A7Y0AZ61)
  L-glutamate 5-semialdehyde + NAD(+) + H2O = L-glutamate + NADH + 2 H(+) [RHEA:30235]
  L-proline + a quinone = (S)-1-pyrroline-5-carboxylate + a quinol + H(+) [RHEA:23784]

Pathway: L-proline degradation into L-glutamate (amino-acid degradation) in Rhizobium terricola.
